Organism: Aquilegia oxysepala
Source: MapMan bin assignment (PLAZA 5.0)

Subgroup 1 (3):
Aqoxy2G02953, Aqoxy5G00749, Aqoxy5G04337

SMU complex (2):
Aqoxy6G02713, Aqoxy7G00451

Subgroup 3 (4):
Aqoxy1G00438, Aqoxy2G02150, Aqoxy2G03159_Aqoxy2G03160, Aqoxy5G00595

Subgroup 4 (4):
Aqoxy5G04321 Aqoxy7G00037 Aqoxy7G00447 Aqoxy7G00448

Subgroup 5 (3):
Aqoxy7G02485, Aqoxy3G03031, Aqoxy3G00966

Subgroup 6 (1):
Aqoxy4G03099

Subgroup 7 (2):
Aqoxy7G04005, Aqoxy7G00036

Subgroup 8 (3):
Aqoxy3G00632 Aqoxy3G03436 Aqoxy5G04190

Regulatory kinase (2):
Aqoxy5G04205, Aqoxy3G00326

Subgroup 10 (5):
Aqoxy1G01999, Aqoxy3G00769, Aqoxy3G00770, Aqoxy4G01060, Aqoxy5G00246

MapMan bin: RNA processing > pre-mRNA splicing > spliceosome-associated non-snRNP factor activities
Identifier: 16.2.6
Parent bin: RNA processing > pre-mRNA splicing
Child terms with annotated genes: RNA processing > pre-mRNA splicing > spliceosome-associated non-snRNP factor activities > splicing factor (SR30/34) (3); RNA processing > pre-mRNA splicing > spliceosome-associated non-snRNP factor activities > SMU splicing factor complex (2); RNA processing > pre-mRNA splicing > spliceosome-associated non-snRNP factor activities > splicing factor (SCL28/30/33) (4); RNA processing > pre-mRNA splicing > spliceosome-associated non-snRNP factor activities > splicing factor (RS31/40/41) (4); RNA processing > pre-mRNA splicing > spliceosome-associated non-snRNP factor activities > splicing factor (RSZ21/22) (3); RNA processing > pre-mRNA splicing > spliceosome-associated non-snRNP factor activities > splicing factor (RSZ32/33) (1); RNA processing > pre-mRNA splicing > spliceosome-associated non-snRNP factor activities > splicing factor (NSR) (2); RNA processing > pre-mRNA splicing > spliceosome-associated non-snRNP factor activities > splicing factor (PTB) (3); RNA processing > pre-mRNA splicing > spliceosome-associated non-snRNP factor activities > splicing regulatory kinase (PRP4K) (2); RNA processing > pre-mRNA splicing > spliceosome-associated non-snRNP factor activities > splicing factor (SLU7) (5)
